Psychrobacter_glaciei_A18_bc62_testmultiplegenomes (TheMEMOLab/SalmonMicrobialGenomeAtlas_SMGA): Glycine, serine, alanine, and threonine metabolism
Organism: Psychrobacter glaciei
23 reactions and 27 genes.

1. aspartate kinase, irreversible (ASPKi)
   L-aspartate + ATP -> 4-Phospho-L-aspartate + ADP  (cytosol)
   Genes: Psychrobacter_glaciei_A18_bc62__testmultiplegenomes.RAST.CDS.1706

2. aspartate-semialdehyde dehydrogenase (ASAD), EC 1.2.1.11
   L-Aspartate 4-semialdehyde + NADP+ + phosphate <-> 4-Phospho-L-aspartate + H+ + NADPH  (cytosol)
   Genes: Psychrobacter_glaciei_A18_bc62__testmultiplegenomes.RAST.CDS.529

3. L-allo-threonine dehydrogenase (ATHRDHr), EC 1.1.1.381
   L-Allo-threonine + NADP+ <-> L-2-amino-3-oxobutanoic acid + H+ + NADPH  (cytosol)
   Genes: Psychrobacter_glaciei_A18_bc62__testmultiplegenomes.RAST.CDS.2991

4. L-2-amino-3-oxobutanoate decarboxylation (spontaneous) (AOBUTDs), EC 1.1.1.381
   L-2-amino-3-oxobutanoic acid + H+ -> ammonioacetone + CO2  (cytosol)
   Genes: Psychrobacter_glaciei_A18_bc62__testmultiplegenomes.RAST.CDS.2991

5. Aminoacetone:Oxygen Oxidoreductase (Deaminating) (Flavin-Containing) (AACTOOR), EC 1.4.3.21, 1.4.3.4, 1.4.3.6
   ammonioacetone + H2O + O2 -> Hydrogen peroxide + methylglyoxal + Ammonium  (cytosol)
   Genes: Psychrobacter_glaciei_A18_bc62__testmultiplegenomes.RAST.CDS.595

6. choline dehydrogenase (CHOLD), EC 1.1.1, 1.1.1.1
   Choline + NAD+ -> betaine aldehyde + H+ + NADH  (cytosol)
   Genes: (Psychrobacter_glaciei_A18_bc62__testmultiplegenomes.RAST.CDS.485 or Psychrobacter_glaciei_A18_bc62__testmultiplegenomes.RAST.CDS.486) or (Psychrobacter_glaciei_A18_bc62__testmultiplegenomes.RAST.CDS.2840 or Psychrobacter_glaciei_A18_bc62__testmultiplegenomes.RAST.CDS.1018 or Psychrobacter_glaciei_A18_bc62__testmultiplegenomes.RAST.CDS.2890 or Psychrobacter_glaciei_A18_bc62__testmultiplegenomes.RAST.CDS.2889)

7. betaine-aldehyde dehydrogenase (BETALDHx), EC 1.2.1.8
   betaine aldehyde + H2O + NAD+ -> glycine betaine + 2 H+ + NADH  (cytosol)
   Genes: Psychrobacter_glaciei_A18_bc62__testmultiplegenomes.RAST.CDS.484

8. betaine-aldehyde dehydrogenase (BETALDHy), EC 1.2.1.8
   betaine aldehyde + H2O + NADP+ -> glycine betaine + 2 H+ + NADPH  (cytosol)
   Genes: Psychrobacter_glaciei_A18_bc62__testmultiplegenomes.RAST.CDS.484

9. glycerate dehydrogenase (GLYD)
   H+ + 3-hydroxypyruvate + NADH <-> D-glycerate + NAD+  (cytosol)
   Genes: Psychrobacter_glaciei_A18_bc62__testmultiplegenomes.RAST.CDS.2962

10. homoserine dehydrogenase (NADH) (HSDx)
   L-homoserine + NAD+ <-> L-Aspartate 4-semialdehyde + H+ + NADH  (cytosol)
   Genes: Psychrobacter_glaciei_A18_bc62__testmultiplegenomes.RAST.CDS.2348

11. homoserine dehydrogenase (NADPH) (HSDy), EC 1.1.1.3
   L-homoserine + NADP+ <-> L-Aspartate 4-semialdehyde + H+ + NADPH  (cytosol)
   Genes: Psychrobacter_glaciei_A18_bc62__testmultiplegenomes.RAST.CDS.2348

12. homoserine kinase (HSK), EC 2.7.1.39
   ATP + L-homoserine -> ADP + H+ + O-phosphonato-L-homoserine(2-)  (cytosol)
   Genes: Psychrobacter_glaciei_A18_bc62__testmultiplegenomes.RAST.CDS.2856

13. Threonine Synthase (THRS), EC 4.2.3.1
   H2O + O-phosphonato-L-homoserine(2-) -> phosphate + L-threonine  (cytosol)
   Genes: Psychrobacter_glaciei_A18_bc62__testmultiplegenomes.RAST.CDS.2747

14. L-threonine dehydrogenase (THRD), EC 1.1.1.103
   NAD+ + L-threonine -> L-2-amino-3-oxobutanoic acid + H+ + NADH  (cytosol)
   Genes: Psychrobacter_glaciei_A18_bc62__testmultiplegenomes.RAST.CDS.2435

15. L-Threonine Deaminase (THRD_L), EC 4.3.1.19
   L-threonine -> 2-Oxobutanoate + Ammonium  (cytosol)
   Genes: Psychrobacter_glaciei_A18_bc62__testmultiplegenomes.RAST.CDS.974

16. 3-Phospho-D-glycerateNAD+ 2-oxidoreductase (PGCDr)
   3-Phospho-D-glycerate + NAD+ <-> 3-phosphonatooxypyruvate(3-) + H+ + NADH  (cytosol)
   Genes: Psychrobacter_glaciei_A18_bc62__testmultiplegenomes.RAST.CDS.2192

17. Phosphoserine Transaminase (PSERT), EC 2.6.1.52
   3-phosphonatooxypyruvate(3-) + L-glutamate -> 2-Oxoglutarate + O-Phospho-L-serine  (cytosol)
   Genes: Psychrobacter_glaciei_A18_bc62__testmultiplegenomes.RAST.CDS.1011

18. Phosphoserine Phosphatase (L-Serine) (PSP_L), EC 3.1.3.3
   H2O + O-Phospho-L-serine -> phosphate + L-serine  (cytosol)
   Genes: Psychrobacter_glaciei_A18_bc62__testmultiplegenomes.RAST.CDS.794 or Psychrobacter_glaciei_A18_bc62__testmultiplegenomes.RAST.CDS.125

19. Glycine Hydroxymethyltransferase, Reversible (GHMT2r), EC 2.1.2.1
   L-serine + 5,6,7,8-Tetrahydrofolate <-> Glycine + H2O + 5,10-Methylenetetrahydrofolate  (cytosol)
   Genes: Psychrobacter_glaciei_A18_bc62__testmultiplegenomes.RAST.CDS.2301

20. glycine-cleavage complex (GCCa), EC 1.4.4.2
   Glycine + H+ + Lipoylprotein -> S-Aminomethyldihydrolipoylprotein + CO2  (cytosol)
   Genes: Psychrobacter_glaciei_A18_bc62__testmultiplegenomes.RAST.CDS.1611

21. glycine cleavage complex (GCCb), EC 2.1.2.10
   S-Aminomethyldihydrolipoylprotein + 5,6,7,8-Tetrahydrofolate -> Dihydrolipolprotein + 5,10-Methylenetetrahydrofolate + Ammonium  (cytosol)
   Genes: Psychrobacter_glaciei_A18_bc62__testmultiplegenomes.RAST.CDS.1608 and Psychrobacter_glaciei_A18_bc62__testmultiplegenomes.RAST.CDS.1609

22. glycine-cleavage complex (GCCc), EC 1.8.1.4
   Dihydrolipolprotein + NAD+ -> H+ + Lipoylprotein + NADH  (cytosol)
   Genes: Psychrobacter_glaciei_A18_bc62__testmultiplegenomes.RAST.CDS.1643

23. glycine C-acetyltransferase irreversible (GLYATi)
   Acetyl-CoA + Glycine -> L-2-amino-3-oxobutanoic acid + CoA  (cytosol)
   Genes: Psychrobacter_glaciei_A18_bc62__testmultiplegenomes.RAST.CDS.2434